Ubiquinone biosynthesis in Obba rivulosa

Class: Cofactor biosynthesis. Proteins placed by automatic annotation (unreviewed entries).

Member: 2-methoxy-6-polyprenyl-1,4-benzoquinol methylase (EC 2.1.1.201). Genes: COQ5 (OBBRIDRAFT_792809, A0A8E2DNQ5)
  a 2-methoxy-6-(all-trans-polyprenyl)benzene-1,4-diol + S-adenosyl-L-methionine = a 5-methoxy-2-methyl-3-(all-trans-polyprenyl)benzene-1,4-diol + S-adenosyl-L-homocysteine + H(+) [RHEA:28286]
Member: 3-demethylubiquinol 3-O-methyltransferase (EC 2.1.1.64); polyprenyldihydroxybenzoate methyltransferase (EC 2.1.1.114). Genes: COQ3 (OBBRIDRAFT_796270, A0A8E2DHR7)
  a 3-demethylubiquinol + S-adenosyl-L-methionine = a ubiquinol + S-adenosyl-L-homocysteine + H(+) [RHEA:44380]
  a 3-demethylubiquinone + S-adenosyl-L-methionine = a ubiquinone + S-adenosyl-L-homocysteine [RHEA:81215]
  a 3,4-dihydroxy-5-(all-trans-polyprenyl)benzoate + S-adenosyl-L-methionine = a 4-hydroxy-3-methoxy-5-(all-trans-polyprenyl)benzoate + S-adenosyl-L-homocysteine + H(+) [RHEA:44452]
Member: 4-hydroxybenzoate polyprenyltransferase (EC 2.5.1.39). Genes: OBBRIDRAFT_806060 (A0A8E2ASR4), OBBRIDRAFT_812756 (A0A8E2ASS0), OBBRIDRAFT_812577 (A0A8E2AZ39), OBBRIDRAFT_811253 (A0A8E2B3T0), OBBRIDRAFT_838386 (A0A8E2DGN9)
  an all-trans-polyprenyl diphosphate + 4-hydroxybenzoate = a 4-hydroxy-3-(all-trans-polyprenyl)benzoate + diphosphate [RHEA:44504]
Member: 3-demethoxyubiquinol 3-hydroxylase (EC 1.14.99.60). Genes: COQ7 (OBBRIDRAFT_745856, A0A8E2DT63)
  a 5-methoxy-2-methyl-3-(all-trans-polyprenyl)benzene-1,4-diol + AH2 + O2 = a 3-demethylubiquinol + A + H2O [RHEA:50908]
Member: 4-hydroxy-3-methoxy-5-polyprenylbenzoate decarboxylase (EC 4.1.1.130). Genes: COQ4 (OBBRIDRAFT_732273, A0A8E2AZY2)
  a 4-hydroxy-3-methoxy-5-(all-trans-polyprenyl)benzoate + H(+) = a 2-methoxy-6-(all-trans-polyprenyl)phenol + CO2 [RHEA:81179]
Other members. Genes: OBBRIDRAFT_798342 (A0A8E2DFT2), OBBRIDRAFT_739439 (A0A8E2DG91)
